# Amino sugar and nucleotide sugar metabolism - Sorghum bicolor (sorghum)
KEGG pathway sbi00520
Organism: Sorghum bicolor (sorghum) (Eukaryotes > Plants > Monocots > Grass family)
Derived from the reference map by orthology, which does not show that the pathway is active here.
Class: Metabolism > Glycan biosynthesis and metabolism

## UDP-GlcNAc biosynthesis, eukaryotes, Fru-6P => UDP-GlcNAc (module M00892, complete in this genome)
1) D-Fructose 6-phosphate => D-Glucosamine 6-phosphate. L-Glutamine + D-Fructose 6-phosphate <=> L-Glutamate + D-Glucosamine 6-phosphate (R00768, EC 2.6.1.16). Catalysed by glutamine---fructose-6-phosphate transaminase (isomerizing): 8070372.
2) D-Glucosamine 6-phosphate => N-Acetyl-D-glucosamine 6-phosphate. Acetyl-CoA + D-Glucosamine 6-phosphate <=> CoA + N-Acetyl-D-glucosamine 6-phosphate (R02058, EC 2.3.1.4). Catalysed by glucosamine-phosphate N-acetyltransferase: 8055874, 8077730.
3) N-Acetyl-D-glucosamine 6-phosphate <=> N-Acetyl-alpha-D-glucosamine 1-phosphate (R08193, EC 5.4.2.3). Catalysed by phosphoacetylglucosamine mutase: 8081400.
4) N-Acetyl-alpha-D-glucosamine 1-phosphate => UDP-N-acetyl-alpha-D-glucosamine. UTP + N-Acetyl-alpha-D-glucosamine 1-phosphate <=> Diphosphate + UDP-N-acetyl-alpha-D-glucosamine (R00416, EC 2.7.7.23). Catalysed by UDP-N-acetylglucosamine/UDP-N-acetylgalactosamine diphosphorylase: 8063962, 8071176.

## UDP-Glc biosynthesis, Glc => UDP-Glc (module M00549, complete in this genome)
1) alpha-D-Glucose => alpha-D-Glucose 6-phosphate. ATP + alpha-D-Glucose <=> ADP + alpha-D-Glucose 6-phosphate (R01786, EC 2.7.1.1). Catalysed by hexokinase: 8055699, 8062170, 8068947, 8069810, 8076818, 8081321, 8084358.
2) alpha-D-Glucose 6-phosphate <=> D-Glucose 1-phosphate. D-Glucose 1-phosphate <=> alpha-D-Glucose 6-phosphate (R00959, EC 5.4.2.2). Catalysed by phosphoglucomutase: 8063383, 8084835.
3) D-Glucose 1-phosphate <=> UDP-glucose. UTP + D-Glucose 1-phosphate <=> Diphosphate + UDP-glucose (R00289, EC 2.7.7.64, 2.7.7.9). Catalysed by UTP--glucose-1-phosphate uridylyltransferase: 8077233, 8085210; UDP-sugar pyrophosphorylase: 8065566.

## UDP-Xyl/L-Ara biosynthesis, UDP-Glc => UDP-Xyl => UDP-L-Ala (module M00997, complete in this genome)
1) UDP-glucose => UDP-glucuronate. UDP-glucose + H2O + 2 NAD+ <=> UDP-glucuronate + 2 NADH + 2 H+ (R00286, EC 1.1.1.22). Catalysed by UDPglucose 6-dehydrogenase: 110436990, 8054209, 8064517, 8081608.
2) UDP-glucuronate => UDP-D-xylose. UDP-glucuronate <=> UDP-D-xylose + CO2 (R01384, EC 4.1.1.35). Catalysed by UDP-glucuronate decarboxylase: 110435896, 8057768, 8060358, 8061923, 8081464, 8082311; UDP-apiose/xylose synthase: 8074130.
3) UDP-D-xylose <=> UDP-L-arabinose. UDP-L-arabinose <=> UDP-D-xylose (R01473, EC 5.1.3.5). Catalysed by UDP-arabinose 4-epimerase: 110436405, 8079909, 8081102.

## GDP-Man biosynthesis, Man => GDP-Man (module M01015, complete in this genome)
1) D-Mannose => D-Mannose 6-phosphate. ATP + D-Mannose <=> ADP + D-Mannose 6-phosphate (R01326, EC 2.7.1.1). Catalysed by hexokinase: 8055699, 8062170, 8068947, 8069810, 8076818, 8081321, 8084358.
2) D-Mannose 6-phosphate <=> D-Mannose 1-phosphate (R01818, EC 5.4.2.8). Catalysed by phosphomannomutase: 110436561, 8085888.
3) D-Mannose 1-phosphate <=> GDP-mannose. GTP + D-Mannose 1-phosphate <=> Diphosphate + GDP-mannose (R00885, EC 2.7.7.13). Catalysed by mannose-1-phosphate guanylyltransferase: 110431595, 8054219, 8060090.

## UDP-L-Ara biosynthesis, L-Ala => UDP-L-Ala (module M00998, complete in this genome)
1) L-Arabinose => beta-L-Arabinose 1-phosphate. ATP + L-Arabinose <=> ADP + beta-L-Arabinose 1-phosphate (R01754, EC 2.7.1.46). Catalysed by L-arabinokinase: 8063838, 8069954.
2) beta-L-Arabinose 1-phosphate <=> UDP-L-arabinose. UTP + beta-L-Arabinose 1-phosphate <=> Diphosphate + UDP-L-arabinose (R03077, EC 2.7.7.64). Catalysed by UDP-sugar pyrophosphorylase: 8065566.

## UDP-GlcA biosynthesis, myo-inositol => GlcA => UDP-GlcA (module M00994, complete in this genome)
1) myo-Inositol => D-Glucuronate. myo-Inositol + Oxygen <=> D-Glucuronate + H2O (R01184, EC 1.13.99.1). Catalysed by inositol oxygenase: 110431002.
2) D-Glucuronate => D-Glucuronate 1-phosphate. ATP + D-Glucuronate <=> ADP + D-Glucuronate 1-phosphate (R01476, EC 2.7.1.43). Catalysed by glucuronokinase: 8072893.
3) D-Glucuronate 1-phosphate <=> UDP-glucuronate. UTP + D-Glucuronate 1-phosphate <=> Diphosphate + UDP-glucuronate (R01381, EC 2.7.7.64). Catalysed by UDP-sugar pyrophosphorylase: 8065566.

## GDP-L-Fuc biosynthesis, L-Fuc => GDP-L-Fuc (module M01001, complete in this genome)
1) L-Fucose => L-Fucose 1-phosphate. ATP + L-Fucose <=> ADP + L-Fucose 1-phosphate (R03161, EC 2.7.1.52). Catalysed by fucokinase / fucose-1-phosphate guanylyltransferase: 8078003.
2) L-Fucose 1-phosphate <=> GDP-L-fucose. GTP + L-Fucose 1-phosphate <=> Diphosphate + GDP-L-fucose (R01951, EC 2.7.7.30). Catalysed by fucokinase / fucose-1-phosphate guanylyltransferase: 8078003.

## Further reactions
  N-Acetyl-alpha-D-galactosamine 1-phosphate <=> UDP-N-acetyl-D-galactosamine. UTP + N-Acetyl-alpha-D-galactosamine 1-phosphate <=> Diphosphate + UDP-N-acetyl-D-galactosamine (R10183, EC 2.7.7.83). Catalysed by UDP-N-acetylglucosamine/UDP-N-acetylgalactosamine diphosphorylase: 8063962, 8071176.
  N-Acetyl-D-glucosamine => N-Acetyl-D-glucosamine 6-phosphate. ATP + N-Acetyl-D-glucosamine <=> ADP + N-Acetyl-D-glucosamine 6-phosphate (R01201, EC 2.7.1.59). Catalysed by N-acetylglucosamine kinase: 8066144, 8086404.
  D-Fructose 6-phosphate <=> D-Mannose 6-phosphate. D-Mannose 6-phosphate <=> D-Fructose 6-phosphate (R00772, EC 5.3.1.8). Catalysed by mannose-6-phosphate isomerase: 110433293, 8074345, 8084585.
  alpha-D-Galactose 1-phosphate <=> UDP-alpha-D-galactose. UDP-glucose + alpha-D-Galactose 1-phosphate <=> D-Glucose 1-phosphate + UDP-alpha-D-galactose (R00955, EC 2.7.7.12). Catalysed by UDPglucose--hexose-1-phosphate uridylyltransferase: 8060710.
  UDP-glucuronate <=> UDP-D-galacturonate (R01385, EC 5.1.3.6). Catalysed by UDP-glucuronate 4-epimerase: 8054338, 8058966, 8060967, 8077283, 8082728.
  UDP-glucose <=> UDP-alpha-D-galactose (R00291, EC 5.1.3.2). Catalysed by UDP-glucose 4-epimerase: 8054550, 8054881, 8071050, 8082653.
  Chitin => N-Acetyl-D-glucosamine. Chitin + H2O <=> N-Acetyl-D-glucosamine + Chitin (R01206, EC 3.2.1.14). Catalysed by chitinase: 8056503, 8057305, 8058662, 8058948, 8058949, 8060191, 8060192, 8060193, 8060195, 8061807, 8062355, 8062356, 8062357, 8064408, 8073715, 8081562, 8084629, 8084630, 8084631, 8086328; basic endochitinase B: 110430794, 8067324, 8073982, 8076873, 8085678, 8155544.
  D-Glucosamine => D-Glucosamine 6-phosphate. ATP + D-Glucosamine <=> ADP + D-Glucosamine 6-phosphate (R01961, EC 2.7.1.1). Catalysed by hexokinase: 8055699, 8062170, 8068947, 8069810, 8076818, 8081321, 8084358.
  Chitin => Chitobiose. Chitin + H2O <=> Chitobiose + Chitin (R02334, EC 3.2.1.14). Catalysed by chitinase: 8056503, 8057305, 8058662, 8058948, 8058949, 8060191, 8060192, 8060193, 8060195, 8061807, 8062355, 8062356, 8062357, 8064408, 8073715, 8081562, 8084629, 8084630, 8084631, 8086328; basic endochitinase B: 110430794, 8067324, 8073982, 8076873, 8085678, 8155544.
  Chitobiose => N-Acetyl-D-glucosamine. Chitobiose + H2O <=> 2 N-Acetyl-D-glucosamine (R00022, EC 3.2.1.52). Catalysed by hexosaminidase: 110430033, 110434167, 8056382, 8067346, 8085291.
  alpha-D-Glucose 6-phosphate <=> beta-D-Fructose 6-phosphate (R02740, EC 5.3.1.9). Catalysed by glucose-6-phosphate isomerase: 110430827, 8083248.
  alpha-D-Glucose 6-phosphate <=> D-Fructose 6-phosphate (R13199, EC 5.3.1.9). Catalysed by glucose-6-phosphate isomerase: 110430827, 8083248.
  D-Glucose 1-phosphate <=> ADP-glucose. ATP + D-Glucose 1-phosphate <=> Diphosphate + ADP-glucose (R00948, EC 2.7.7.27). Catalysed by glucose-1-phosphate adenylyltransferase: 110437037, 8054925, 8060513, 8064663, 8069151, 8083808.
  UDP-glucose => UDP-6-sulfoquinovose. UDP-glucose + Sulfite <=> UDP-6-sulfoquinovose + H2O (R05775, EC 3.13.1.1). Catalysed by UDP-sulfoquinovose synthase: 8077955.
  UDP-glucuronate => UDP-apiose. UDP-glucuronate <=> UDP-apiose + CO2 (R01386). Catalysed by UDP-apiose/xylose synthase: 8074130.
  UDP-D-xylose => 1,4-beta-D-Xylan. UDP-D-xylose + 1,4-beta-D-Xylan <=> UDP + 1,4-beta-D-Xylan (R03928, EC 2.4.2.24). Catalysed by 1,4-beta-D-xylan synthase: 8068819.
  1,4-beta-D-Xylan => D-Xylose. D-Xylose + 1,4-beta-D-Xylan <=> 1,4-beta-D-Xylan + H2O (R01433, EC 3.2.1.37). Catalysed by xylan 1,4-beta-xylosidase: 8078165, 8079556.
  UDP-L-arabinose <=> UDP-L-arabinofuranose (R09009, EC 5.4.99.30). Catalysed by reversibly glycosylated polypeptide / UDP-arabinopyranose mutase: 8062976, 8079021, 8079235, 8082536.
  Arabinan => L-Arabinose. Arabinan + H2O <=> Arabinan + L-Arabinose (R01762, EC 3.2.1.55). Catalysed by alpha-L-arabinofuranosidase: 110435748, 8057157, 8070374, 8071430, 8074476, 8083702.
  GDP-mannose <=> GDP-L-galactose (R00889, EC 5.1.3.18). Catalysed by GDP-D-mannose 3', 5'-epimerase: 110435745, 8059467.
  GDP-mannose <=> GDP-L-gulose (R07672, EC 5.1.3.18). Catalysed by GDP-D-mannose 3', 5'-epimerase: 110435745, 8059467.
  alpha-D-Galactose 1-phosphate <=> UDP-alpha-D-galactose. UTP + alpha-D-Galactose 1-phosphate <=> Diphosphate + UDP-alpha-D-galactose (R00502, EC 2.7.7.64). Catalysed by UDP-sugar pyrophosphorylase: 8065566.
  1-Phospho-alpha-D-galacturonate => D-Galacturonate. ATP + D-Galacturonate <=> ADP + 1-Phospho-alpha-D-galacturonate (R01980, EC 2.7.1.44). Catalysed by galacturonokinase: 8072310.
  UDP-D-galacturonate => Pectin. n UDP-D-galacturonate <=> n UDP + Pectin (R05191, EC 2.4.1.43). Catalysed by alpha-1,4-galacturonosyltransferase: 8054146, 8055842, 8056062, 8062082, 8062683, 8065523, 8066381, 8066435, 8069868, 8070047, 8071457, 8077021, 8078569, 8079543, 8084555.
  D-Fructose => D-Fructose 6-phosphate. ATP + D-Fructose <=> ADP + D-Fructose 6-phosphate (R00760, EC 2.7.1.1, 2.7.1.4). Catalysed by hexokinase: 8055699, 8062170, 8068947, 8069810, 8076818, 8081321, 8084358; fructokinase: 110436959, 8056099, 8065536.
  alpha-D-Xylose 1-phosphate <=> UDP-D-xylose. UTP + alpha-D-Xylose 1-phosphate <=> Diphosphate + UDP-D-xylose (R01471, EC 2.7.7.64). Catalysed by UDP-sugar pyrophosphorylase: 8065566.
  N-Acetyl-D-galactosamine => N-Acetyl-alpha-D-galactosamine 1-phosphate. N-Acetyl-D-galactosamine + ATP <=> N-Acetyl-alpha-D-galactosamine 1-phosphate + ADP (R08967, EC 2.7.1.157). Catalysed by N-acetylgalactosamine kinase: 8079681.

## Modules complete in this genome
  UDP-Glc biosynthesis, Glc => UDP-Glc (M00549)
  UDP-GlcNAc biosynthesis, eukaryotes, Fru-6P => UDP-GlcNAc (M00892)
  UDP-L-Ara biosynthesis, L-Ala => UDP-L-Ala (M00998)
  UDP-Xyl/L-Ara biosynthesis, UDP-Glc => UDP-Xyl => UDP-L-Ala (M00997)
  UDP-GlcA/GalA biosynthesis, UDP-Glc => UDP-GlcA => UDP-GalA (M00999)
  UDP-GlcA biosynthesis, myo-inositol => GlcA => UDP-GlcA (M00994)
  UDP-GlcNAc biosynthesis, GlcNAc => UDP-GlcNAc (M01003)
  GDP-Man biosynthesis, Man => GDP-Man (M01015)
  GDP-L-Fuc biosynthesis, L-Fuc => GDP-L-Fuc (M01001)
  GDP-Man biosynthesis, Fru-6P => GDP-Man (M01000)
